IMP biosynthesis via de novo pathway in Acrocarpospora pleiomorpha

Class: Purine metabolism. Proteins placed by automatic annotation (unreviewed entries).

Sub-pathway: IMP from 5-formamido-1-(5-phospho-D-ribosyl)imidazole-4-carboxamide
Step 1 of 1: IMP cyclohydrolase (EC 3.5.4.10); phosphoribosylaminoimidazolecarboxamide formyltransferase (EC 2.1.2.3). Genes: purH (Aple_063970, A0A5M3XYR8)
  IMP + H2O = 5-formamido-1-(5-phospho-D-ribosyl)imidazole-4-carboxamide [RHEA:18445]
  (6R)-10-formyltetrahydrofolate + 5-amino-1-(5-phospho-beta-D-ribosyl)imidazole-4-carboxamide = 5-formamido-1-(5-phospho-D-ribosyl)imidazole-4-carboxamide + (6S)-5,6,7,8-tetrahydrofolate [RHEA:22192]

Sub-pathway: N(1)-(5-phospho-D-ribosyl)glycinamide from 5-phospho-alpha-D-ribose 1-diphosphate
Step 1 of 2: amidophosphoribosyltransferase (EC 2.4.2.14). Genes: purF (Aple_093680, A0A5M3Y2N7)
  5-phospho-beta-D-ribosylamine + L-glutamate + diphosphate = 5-phospho-alpha-D-ribose 1-diphosphate + L-glutamine + H2O [RHEA:14905]
Step 2 of 2: phosphoribosylamine--glycine ligase (EC 6.3.4.13). Genes: purD (Aple_087030, A0A5M3XXC1)
  5-phospho-beta-D-ribosylamine + glycine + ATP = N(1)-(5-phospho-beta-D-ribosyl)glycinamide + ADP + phosphate + H(+) [RHEA:17453]

Sub-pathway: N(2)-formyl-N(1)-(5-phospho-D-ribosyl)glycinamide from N(1)-(5-phospho-D-ribosyl)glycinamide (10-formyl THF route)
Step 1 of 1: phosphoribosylglycinamide formyltransferase 1 (EC 2.1.2.2). Genes: purN (Aple_063980, A0A5M3XU22)
  N(1)-(5-phospho-beta-D-ribosyl)glycinamide + (6R)-10-formyltetrahydrofolate = N(2)-formyl-N(1)-(5-phospho-beta-D-ribosyl)glycinamide + (6S)-5,6,7,8-tetrahydrofolate + H(+) [RHEA:15053]

Sub-pathway: 5-amino-1-(5-phospho-D-ribosyl)imidazole from N(2)-formyl-N(1)-(5-phospho-D-ribosyl)glycinamide
Step 1 of 2: phosphoribosylformylglycinamidine synthase (EC 6.3.5.3). Genes: purS (Aple_093840, A0A5M3XZD7), purL (Aple_093870, A0A5M3Y5K3)
  N(2)-formyl-N(1)-(5-phospho-beta-D-ribosyl)glycinamide + L-glutamine + ATP + H2O = 2-formamido-N(1)-(5-O-phospho-beta-D-ribosyl)acetamidine + L-glutamate + ADP + phosphate + H(+) [RHEA:17129]
Step 1 of 2: phosphoribosylformylglycinamidine synthase (EC 6.3.5.3); glutaminase (EC 3.5.1.2). Genes: purQ (Aple_093860, A0A5M3XZD8)
  N(2)-formyl-N(1)-(5-phospho-beta-D-ribosyl)glycinamide + L-glutamine + ATP + H2O = 2-formamido-N(1)-(5-O-phospho-beta-D-ribosyl)acetamidine + L-glutamate + ADP + phosphate + H(+) [RHEA:17129]
  L-glutamine + H2O = L-glutamate + NH4(+) [RHEA:15889]
Step 2 of 2: phosphoribosylformylglycinamidine cyclo-ligase (EC 6.3.3.1). Genes: purM (Aple_093670, A0A5M3Y5J3)
  2-formamido-N(1)-(5-O-phospho-beta-D-ribosyl)acetamidine + ATP = 5-amino-1-(5-phospho-beta-D-ribosyl)imidazole + ADP + phosphate + H(+) [RHEA:23032]

Sub-pathway: 5-amino-1-(5-phospho-D-ribosyl)imidazole-4-carboxylate from 5-amino-1-(5-phospho-D-ribosyl)imidazole (N5-CAIR route)
Step 1 of 2: 5-(carboxyamino)imidazole ribonucleotide synthase (EC 6.3.4.18). Genes: purK (Aple_080730, A0A5M3XVF5)
  5-amino-1-(5-phospho-beta-D-ribosyl)imidazole + hydrogencarbonate + ATP = 5-carboxyamino-1-(5-phospho-D-ribosyl)imidazole + ADP + phosphate + 2 H(+) [RHEA:19317]
Step 2 of 2: 5-(carboxyamino)imidazole ribonucleotide mutase (EC 5.4.99.18). Genes: purE (Aple_080740, A0A5M3XVF3)
  5-carboxyamino-1-(5-phospho-D-ribosyl)imidazole + H(+) = 5-amino-1-(5-phospho-D-ribosyl)imidazole-4-carboxylate [RHEA:13193]

Sub-pathway: 5-amino-1-(5-phospho-D-ribosyl)imidazole-4-carboxamide from 5-amino-1-(5-phospho-D-ribosyl)imidazole-4-carboxylate
Step 1 of 2: phosphoribosylaminoimidazolesuccinocarboxamide synthase (EC 6.3.2.6). Genes: purC (Aple_087020, A0A5M3Y254)
  5-amino-1-(5-phospho-D-ribosyl)imidazole-4-carboxylate + L-aspartate + ATP = (2S)-2-[5-amino-1-(5-phospho-beta-D-ribosyl)imidazole-4-carboxamido]succinate + ADP + phosphate + 2 H(+) [RHEA:22628]
Step 2 of 2: adenylosuccinate lyase (EC 4.3.2.2). Genes: Aple_086270 (A0A5M3Y434)
  (2S)-2-[5-amino-1-(5-phospho-beta-D-ribosyl)imidazole-4-carboxamido]succinate = 5-amino-1-(5-phospho-beta-D-ribosyl)imidazole-4-carboxamide + fumarate [RHEA:23920]
  N(6)-(1,2-dicarboxyethyl)-AMP = fumarate + AMP [RHEA:16853]

Sub-pathway: formate from 10-formyl-5,6,7,8-tetrahydrofolate
Step 1 of 1: formyltetrahydrofolate deformylase (EC 3.5.1.10). Genes: purU_1 (Aple_071850, A0A5M3XTT7), purU_2 (Aple_080430, A0A5M3XVC5)
  (6R)-10-formyltetrahydrofolate + H2O = (6S)-5,6,7,8-tetrahydrofolate + formate + H(+) [RHEA:19833]
